Path2Models BMID000000141291: Porphyrin and chlorophyll metabolism
Organism: Canis familiaris
23 reactions and 31 genes.
The model assigns no subsystems; reactions are grouped by the KEGG pathway of their KEGG reaction, so a group may be only a fragment of its pathway. Arrows are two-way because the pipeline did not curate directions.

- H(+) + glycine + succinyl-CoA(5-) <-> CoA + CO(2) + 5-aminolevulinate in the intracellular. succinyl-CoA:glycine C-succinyltransferase (decarboxylating) (EC 2.3.1.37), encoded by ALAS1 or ALAS2.
- H(+) + 2 H2O + porphobilinogen(1-) <-> 2 5-aminolevulinate in the intracellular. 5-aminolevulinate hydro-lyase (adding 5-aminolevulinate and cyclizing; porphobilinogen-forming) (EC 4.2.1.24), encoded by ALAD.
- 2 H(+) + dioxygen + coproporphyrinogen III(4-) <-> 2 CO(2) + 2 H2O + protoporphyrinogen(2-) in the intracellular. Coproporphyrinogen:oxygen oxidoreductase(decarboxylating) (EC 1.3.3.3), encoded by CPOX.
- 4 H(+) + uroporphyrinogen III(8-) <-> 4 CO(2) + coproporphyrinogen III(4-) in the intracellular. Uroporphyrinogen-III carboxy-lyase (EC 4.1.1.37), encoded by UROD.
- 4 H(+) + uroporphyrinogen I <-> 4 CO(2) + coproporphyrinogen I in the intracellular. Uroporphyrinogen I carboxy-lyase (EC 4.1.1.37), encoded by UROD.
- 2 CO(2) + 2 5'-deoxyadenosine + protoporphyrinogen(2-) + 2 L-methionine zwitterion <-> 2 S-adenosyl-L-methionine + coproporphyrinogen III(4-) in the intracellular. coproporphyrinogen-III:S-adenosyl-L-methionine oxidoreductase(decarboxylating) (EC 1.3.99.22), encoded by CPOX.
- 3 hydrogen peroxide + Protoporphyrin <-> protoporphyrinogen(2-) + 3 dioxygen in the intracellular. protoporphyrinogen-IX:oxygen oxidoreductase (EC 1.3.3.4), encoded by PPOX.
- 4 H(+) + 4 Fe(2+) + dioxygen <-> 4 Fe(3+) + 2 H2O in the intracellular. Fe(II):oxygen oxidoreductase (EC 1.16.3.1), encoded by LOC100499480 or FTH1 or CP or FTL or LOC608550 or LOC608550.
- Fe(3+) + 3 H2O + carbon monoxide(1+) + biliverdin(2-) + FAD + globin <-> FADH2 + 3 dioxygen + hemoglobin in the intracellular. Hemoglobin:oxygen oxidoreductase (alpha-methylene-oxydizing, hydroxylating) (EC 1.14.99.3), encoded by HMOX1 or HMOX2.
- Protoporphyrin + 3 Menaquinol <-> protoporphyrinogen(2-) + 3 Menaquinone in the intracellular. protoporphyrinogen IX:menaquinone oxidoreductase (EC 1.3.5.3), encoded by PPOX.
- H(+) + NADH(2-) + biliverdin(2-) <-> bilirubin(2-) + NAD(+) in the intracellular. Bilirubin:NAD+ oxidoreductase (EC 1.3.1.24), encoded by BLVRA or BLVRB.
- bilirubin(2-) + 2 UDP-alpha-D-glucuronate(3-) <-> bis(beta-glucosyluronate)bilirubin + 2 UDP in the intracellular. UDPglucuronate beta-D-glucuronosyltransferase(acceptor-unspecific) (EC 2.4.1.17), encoded by LOC480777 or LOC480777 or UGT2A3 or UGT1A6 or UGT2B31 or LOC480777 or LOC480777 or 482178 or 608760.
- bis(beta-glucosyluronate)bilirubin + 2 H2O + 3 AH2 <-> 2 D-glucopyranuronate + 3 an oxidized electron acceptor + D-Urobilinogen in the intracellular. Bilirubin beta-diglucuronide glucuronosohydrolase (EC 1.-.-.-, 3.2.1.31), encoded by GUSB.
- H(+) + biliverdin(2-) + NADPH <-> NADP(+) + bilirubin(2-) in the intracellular. Bilirubin:NADP+ oxidoreductase (EC 1.3.1.24), encoded by BLVRA or BLVRB.
- holocytochrome c <-> heme b + Apocytochrome c in the intracellular. Cytochrome c apocytochrome-c-lyase (EC 4.4.1.17), encoded by HCCS.
- H2O + heme b + Farnesyl diphosphate <-> diphosphate(3-) + ferroheme o in the intracellular. protoheme IX farnesyltransferase (EC 2.5.1.-), encoded by COX10.
- ferroheme o <-> heme a in the intracellular. R07412, encoded by COX15.
- ATP + L-glutamate + tRNA(Glu) <-> diphosphate(3-) + AMP + L-glutamyl-tRNA(Glu) in the intracellular. L-glutamate:tRNA(Glu) ligase (AMP-forming) (EC 6.1.1.17, 6.1.1.24), encoded by EPRS1 or EARS2.
- 2 H(+) + heme b <-> Fe(2+) + Protoporphyrin in the intracellular. protoheme ferro-lyase (protoporphyrin-forming) (EC 4.99.1.1), encoded by FECH.
- H2O + uroporphyrinogen III(8-) <-> preuroporphyrinogen(8-) in the intracellular. Hydroxymethylbilane hydro-lyase(cyclizing) (EC 4.2.1.75), encoded by UROS.
- H2O + 4 porphobilinogen(1-) <-> 4 NH4(+) + preuroporphyrinogen(8-) in the intracellular. porphobilinogen:(4-[2-carboxyethyl]-3-[carboxymethyl]pyrrol-2-yl)methyltransferase (hydrolysing) (EC 2.5.1.61, 4.2.1.24, 4.3.1.8), encoded by HMBS.
- H(+) + ATP + Cob(I)yrinate a,c diamide <-> adenosylcob(III)yrinate a,c-diamide + triphosphate(4-) in the intracellular. ATP:cob(I)yrinic acid-a,c-diamide Cobeta-adenosyltransferase (EC 2.5.1.17), encoded by MMAB.
- H(+) + cob(I)inamide + ATP <-> triphosphate(4-) + adenosylcobinamide in the intracellular. ATP:cobinamide Cobeta-adenosyltransferase (EC 2.5.1.17), encoded by MMAB.